Tyrosine metabolism in Caryophanon tenue DSM 14152
Subsystem of EMBL GEMs Caryophanon tenue DSM 14152, a genome-scale metabolic model of Caryophanon tenue DSM 14152. It holds 3 reactions and 2 genes.
The model file names no subsystems; reactions are grouped by the subsystem or pathway that their identifiers have in BiGG, VMH, KEGG or MetaCyc, so a group may be only a fragment of its pathway.

1. 5 carboxymethyl 2 hydroxymuconate delta isomerase, EC 5.3.3.10
   5-Carboxymethyl-2-hydroxymuconate → 5-Carboxy-2-oxohept-3-enedioate  (cytosol)

2. 2-hydroxyhepta-2,4-diene-1,7-dioate isomerase
   2-Hydroxyhepta-2-4-dienedioate ⇌ 2-Oxohept-3-ene-1,7-dioate  (cytosol)
   Genes: WP_066542957.1

3. 2-oxo-hept-3-ene-1,7-dioate hydratase, EC 4.2.1.-
   H2O + 2-Oxohept-3-ene-1,7-dioate → 2,4-Dihydroxyhept-2-enedioate  (cytosol)
   Genes: WP_066544380.1

Genes: WP_066542957.1, WP_066544380.1